Fructose and mannose metabolism - Parasedimentitalea marina
KEGG pathway sedi00051
Organism: Parasedimentitalea marina (Prokaryotes > Bacteria > Alphaproteobacteria > Parasedimentitalea)
Derived from the reference map by orthology, which does not show that the pathway is active here.
Class: Metabolism > Carbohydrate metabolism

[GDP-Man biosynthesis, Fru-6P => GDP-Man (module M01000, complete in this genome)]
(1) D-Fructose 6-phosphate <=> D-Mannose 6-phosphate. D-Mannose 6-phosphate <=> D-Fructose 6-phosphate (R00772, EC 5.3.1.8). Catalysed by mannose-1-phosphate guanylyltransferase / mannose-6-phosphate isomerase: EBB79_24530.
(2) D-Mannose 6-phosphate <=> D-Mannose 1-phosphate (R01818, EC 5.4.2.8). Catalysed by phosphomannomutase / phosphoglucomutase: EBB79_15720.
(3) D-Mannose 1-phosphate => GDP-mannose. GTP + D-Mannose 1-phosphate <=> Diphosphate + GDP-mannose (R00885, EC 2.7.7.13). Catalysed by mannose-1-phosphate guanylyltransferase / mannose-6-phosphate isomerase: EBB79_24530.

[Further reactions]
  GDP-mannose => GDP-4-dehydro-6-deoxy-D-mannose. GDP-mannose <=> GDP-4-dehydro-6-deoxy-D-mannose + H2O (R00888, EC 4.2.1.47). Catalysed by GDPmannose 4,6-dehydratase: gmd (EBB79_24545).
  D-Fructose 1,6-bisphosphate => D-Fructose 6-phosphate. D-Fructose 1,6-bisphosphate + H2O <=> D-Fructose 6-phosphate + Orthophosphate (R00762, EC 3.1.3.11). Catalysed by fructose-1,6-bisphosphatase II / sedoheptulose-1,7-bisphosphatase: glpX (EBB79_05695).
  D-Fructose 1,6-bisphosphate <=> D-Glyceraldehyde 3-phosphate. D-Fructose 1,6-bisphosphate <=> Glycerone phosphate + D-Glyceraldehyde 3-phosphate (R01068, EC 4.1.2.13). Catalysed by fructose-bisphosphate aldolase, class I: EBB79_15480.
  D-Glyceraldehyde 3-phosphate <=> Glycerone phosphate (R01015, EC 5.3.1.1). Catalysed by triosephosphate isomerase (TIM): EBB79_07020.
  D-Fructose 1-phosphate <=> Glycerone phosphate + D-Glyceraldehyde (R02568, EC 4.1.2.13). Catalysed by fructose-bisphosphate aldolase, class I: EBB79_15480.
  D-Mannose => D-Mannose 6-phosphate. Protein N(pi)-phospho-L-histidine + D-Mannose <=> Protein histidine + D-Mannose 6-phosphate (R02630, EC 2.7.1.191). Catalysed by mannose PTS system EIIA component: EBB79_01155.
  L-Rhamnose <=> L-Rhamnulose (R02437, EC 5.3.1.14). Catalysed by L-rhamnose isomerase / sugar isomerase: rhaI (EBB79_03015).
  2,4-Diketo-3-deoxy-L-fuconate => (S)-Lactate. 2,4-Diketo-3-deoxy-L-fuconate + H2O <=> (S)-Lactate + Pyruvate (R10691, EC 3.7.1.26). Catalysed by 2,4-didehydro-3-deoxy-L-rhamnonate hydrolase: EBB79_01610, EBB79_24425.
  D-Sorbitol <=> D-Fructose. D-Sorbitol + NAD+ <=> D-Fructose + NADH + H+ (R00875, EC 1.1.1.14, 1.1.1.-). Catalysed by L-iditol 2-dehydrogenase: EBB79_21325; galactitol 2-dehydrogenase / sorbitol dehydrogenase: EBB79_07330.
  alpha-D-Glucose <=> D-Fructose (R00878, EC 5.3.1.5). Catalysed by xylose isomerase: xylA (EBB79_03895).
  L-Fuculose 1-phosphate => (S)-Lactaldehyde + Glycerone phosphate. L-Fuculose 1-phosphate <=> Glycerone phosphate + (S)-Lactaldehyde (R02262, EC 4.1.2.17). Catalysed by L-fuculose-phosphate aldolase: EBB79_10820.
  L-Fucose => L-Fucono-1,5-lactone. L-Fucose + NAD+ <=> L-Fucono-1,5-lactone + NADH + H+ (R08926, EC 1.1.1.122). Catalysed by D-threo-aldose 1-dehydrogenase: EBB79_03100, EBB79_03520, EBB79_24380.
  L-Fucono-1,5-lactone => L-Fuconate. L-Fucono-1,5-lactone + H2O <=> L-Fuconate (R10689, EC 3.1.1.120). Catalysed by L-fucono-1,5-lactonase: EBB79_03510.
  L-Fuconate => 2-Dehydro-3-deoxy-L-fuconate. L-Fuconate <=> 2-Dehydro-3-deoxy-L-fuconate + H2O (R03688, EC 4.2.1.68). Catalysed by L-fuconate dehydratase: EBB79_24430.
  2-Dehydro-3-deoxy-L-fuconate => 2,4-Diketo-3-deoxy-L-fuconate. 2-Dehydro-3-deoxy-L-fuconate + NAD+ <=> 2,4-Diketo-3-deoxy-L-fuconate + NADH + H+ (R10690, EC 1.1.1.434). Catalysed by 2-dehydro-3-deoxy-L-fuconate 4-dehydrogenase: EBB79_21355, EBB79_24420.
  Mannitol <=> D-Fructose. Mannitol + NAD+ <=> D-Fructose + NADH + H+ (R00868, EC 1.1.1.67). Catalysed by mannitol 2-dehydrogenase: EBB79_07325.

[Modules complete in this genome]
  GDP-Man biosynthesis, Fru-6P => GDP-Man (M01000)
